# Glutathione metabolism - Condylostylus longicornis
KEGG pathway clon00480
Organism: Condylostylus longicornis (Eukaryotes > Animals > Insects > Diptera)
Genes are placed on KEGG's reference pathway by orthology. The organism may not use every step.
Class: Metabolism > Metabolism of other amino acids

Glutathione biosynthesis, glutamate => glutathione (module M00118, complete in this genome)
1. L-Glutamate => gamma-L-Glutamyl-L-cysteine. ATP + L-Glutamate + L-Cysteine <=> ADP + Orthophosphate + gamma-L-Glutamyl-L-cysteine (R00894, EC 6.3.2.2). Catalysed by glutamate---cysteine ligase catalytic subunit: Gclc (129614302), 129617217; glutamate---cysteine ligase regulatory subunit: Gclm (129606690).
2. gamma-L-Glutamyl-L-cysteine => Glutathione. ATP + gamma-L-Glutamyl-L-cysteine + Glycine <=> ADP + Orthophosphate + Glutathione (R00497, EC 6.3.2.3). Catalysed by glutathione synthase: 129618701.

Further reactions
5-Oxoproline => L-Glutamate. ATP + 5-Oxoproline + 2 H2O <=> ADP + Orthophosphate + L-Glutamate (R00251, EC 3.5.2.9). Catalysed by 5-oxoprolinase (ATP-hydrolysing): 129618524.
NADPH + Glutathione disulfide => NADP+ + Glutathione. 2 Glutathione + NADP+ <=> Glutathione disulfide + NADPH + H+ (R00115, EC 1.8.1.7). Catalysed by glutathione reductase (NADPH): 129617400.
Glutathione => Glutathione disulfide. Hydrogen peroxide + 2 Glutathione <=> Glutathione disulfide + 2 H2O (R00274, EC 1.11.1.9). Catalysed by glutathione peroxidase: Gtpx (129613671).
Glutathione => Cys-Gly + L-Glutamate. Glutathione + H2O <=> Cys-Gly + L-Glutamate (R00494, EC 3.4.19.13). Catalysed by gamma-glutamyltranspeptidase / glutathione hydrolase / leukotriene-C4 hydrolase: 129606998, 129618802.
Cys-Gly => Glycine + L-Cysteine. Cys-Gly + H2O <=> L-Cysteine + Glycine (R00899, EC 3.4.11.1, 3.4.11.2). Catalysed by leucyl aminopeptidase: Dip-B (129614286); aminopeptidase N: 129610538, superdeath (129611894), 129611947, 129611948.
Glutathione disulfide <=> Glutathione. Pyrimidodiazepine + Glutathione disulfide + H2O <=> 6-Pyruvoyltetrahydropterin + 2 Glutathione (R03984, EC 1.5.4.1). Catalysed by pyrimidodiazepine synthase: 129614604.
Glutathione + L-Amino acid => (5-L-Glutamyl)-L-amino acid + Cys-Gly. Glutathione + L-Amino acid <=> Cys-Gly + (5-L-Glutamyl)-L-amino acid (R01262, EC 2.3.2.2). Catalysed by gamma-glutamyltranspeptidase / glutathione hydrolase / leukotriene-C4 hydrolase: 129606998, 129618802.
RX + Glutathione => R-S-Glutathione. RX + Glutathione <=> Halide + R-S-Glutathione (R03522, EC 2.5.1.18). Catalysed by glutathione S-transferase: 129607366, 129607470, GstE12 (129607559), GstE13 (129607595), 129605174, 129605175, GstT3 (129610652), GstE14 (129611220), GstD11 (129611854), 129612086, 129612089, Mgstl (129613157), gfzf (129615445), 129606729, 129614604; prostaglandin-H2 D-isomerase / glutathione transferase: GstS1 (129606541).
R-S-Glutathione => R-S-Cysteinylglycine + L-Glutamate. R-S-Glutathione + H2O <=> R-S-Cysteinylglycine + L-Glutamate (R03916, EC 2.3.2.2). Catalysed by gamma-glutamyltranspeptidase / glutathione hydrolase / leukotriene-C4 hydrolase: 129606998, 129618802.
R-S-Cysteinylglycine => S-Substituted L-cysteine + Glycine. R-S-Cysteinylglycine + H2O <=> S-Substituted L-cysteine + Glycine (R04951, EC 3.4.11.1, 3.4.11.2). Catalysed by leucyl aminopeptidase: Dip-B; aminopeptidase N: 129610538, superdeath, 129611947, 129611948.
Glutathione <=> Cys-Gly + 5-Oxoproline (R11861, EC 4.3.2.7). Catalysed by glutathione-specific gamma-glutamylcyclotransferase: 129607823, 129611696.
Glutathione => Glutathione disulfide. 2 Glutathione + ROOH <=> Glutathione disulfide + H2O + ROH (R12578, EC 1.11.1.27). Catalysed by peroxiredoxin 6: Prx6a (129615679).
Spermidine => Spermine. S-Adenosylmethioninamine + Spermidine <=> 5'-Methylthioadenosine + Spermine (R02869, EC 2.5.1.22). Catalysed by spermine synthase: Sms (129608654).
Tryparedoxin => Tryparedoxin disulfide. 2'-Deoxyribonucleoside diphosphate + Tryparedoxin disulfide + H2O <=> Ribonucleoside diphosphate + Tryparedoxin (R08363, EC 1.17.4.1). Catalysed by ribonucleoside-diphosphate reductase subunit M1: RnrL (129608906); ribonucleoside-diphosphate reductase subunit M2: RnrS (129610964).
Trypanothione => Trypanothione disulfide. 2'-Deoxyribonucleoside diphosphate + Trypanothione disulfide + H2O <=> Ribonucleoside diphosphate + Trypanothione (R08364, EC 1.17.4.1). Catalysed by ribonucleoside-diphosphate reductase subunit M1: RnrL; ribonucleoside-diphosphate reductase subunit M2: RnrS.
NADP+ => NADPH. Isocitrate + NADP+ <=> 2-Oxoglutarate + CO2 + NADPH + H+ (R00267, EC 1.1.1.42). Catalysed by isocitrate dehydrogenase: 129609895, Idh (129612510).
NADP+ => NADPH. 6-Phospho-D-gluconate + NADP+ <=> D-Ribulose 5-phosphate + CO2 + NADPH + H+ (R01528, EC 1.1.1.44). Catalysed by 6-phosphogluconate dehydrogenase: Pgd (129614952), 129616613.
NADP+ => NADPH. beta-D-Glucose 6-phosphate + NADP+ <=> D-Glucono-1,5-lactone 6-phosphate + NADPH + H+ (R02736, EC 1.1.1.363, 1.1.1.49). Catalysed by glucose-6-phosphate 1-dehydrogenase: Zw (129613924).
L-Ornithine => Putrescine. L-Ornithine <=> Putrescine + CO2 (R00670, EC 4.1.1.17). Catalysed by ornithine decarboxylase: 129609792, 129609793, 129609807, 129608739, 129611091, 129611148, 129616954.
Putrescine => Spermidine. S-Adenosylmethioninamine + Putrescine <=> 5'-Methylthioadenosine + Spermidine (R01920, EC 2.5.1.16). Catalysed by spermidine synthase: SpdS (129615504).
Cadaverine => Aminopropylcadaverine. S-Adenosylmethioninamine + Cadaverine <=> 5'-Methylthioadenosine + Aminopropylcadaverine (R08359, EC 2.5.1.16). Catalysed by spermidine synthase: SpdS.

Modules complete in this genome
Glutathione biosynthesis, glutamate => glutathione (M00118)
